Biotin biosynthesis in Paraphaeosphaeria sporulosa

Class: Cofactor biosynthesis. Proteins placed by automatic annotation (unreviewed entries).

Other members. Genes: CC84DRAFT_1111773 (A0A177CSL1), CC84DRAFT_1138041 (A0A177CSU4)
